Organism: Rattus norvegicus (translated from human by orthology)
Evidence: text mining, prediction, high-throughput screens or automatic expansion of pathway diagrams; not curated as such by hand

Text-mined or predicted regulation:
A6JJR8 acts on [this gene product] [NetworKIN; PMID 17570479]
Rps6ka3 acts on [this gene product] [NetworKIN; PMID 17570479]
Pax5 induces transcription of [this gene product] [ExTRI; PMID 14993928, 8633077]
Cebpe (CCAAT/enhancer-binding protein epsilon) induces transcription of [this gene product] [ExTRI; PMID 15016648]
Spi1 induces transcription of [this gene product] [ExTRI; PMID 14993928]
Transcription factors without a cited paper, each regulates transcription of [this gene product]: A0A8I5ZMQ8, Egr1, Esr1, Fos [PAZAR, DoRothEA confidence D]; Elf5 [ReMap, DoRothEA confidence D]; Ets1 [HOCOMOCO, PAZAR, DoRothEA confidence C]
Phosphorylation at Ser59 by Prkca [KEA; PMID 17570479]; Rps6ka3 [KEA; PMID 17570479]
Phosphorylation at Thr142 by Prkca [KEA; PMID 17570479]

Target: Ywhab
Identifier: P35213
Protein name: 14-3-3 protein beta/alpha